Phosphatidylethanolamine biosynthesis in Cobetia crustatorum

Class: Phospholipid metabolism. Proteins placed by automatic annotation (unreviewed entries).

Sub-pathway: phosphatidylethanolamine from CDP-diacylglycerol
Step 2 of 2: phosphatidylserine decarboxylase (EC 4.1.1.65). Genes: psd (FQP86_00530, A0A558HWX2)
  a 1,2-diacyl-sn-glycero-3-phospho-L-serine + H(+) = a 1,2-diacyl-sn-glycero-3-phosphoethanolamine + CO2 [RHEA:20828]
